Tetrapisispora_blattae (Yeast-Species-GEMs, models): Glycosylphosphatidylinositol (GPI)-anchor biosynthesis
Organism: Henningerozyma blattae
7 reactions and 8 genes.

- 6-(N-acetyl-alpha-D-glucosaminyl)-1-phosphatidyl-1D-myo-inositol + H2O <-> 6-(alpha-D-glucosaminyl)-1-phosphatidyl-1D-myo-inositol + acetate + H+ in the endoplasmic reticulum. GPI-anchor assembly, step 2 (EC 3.5.1.89), encoded by GPI12. KEGG R03482; MetaNetX MNXR95257.
- 6-(alpha-D-glucosaminyl)-1-phosphatidyl-1D-myo-inositol + palmitoyl-CoA <-> 6-(alpha-D-glucosaminyl)-O-acyl-1-phosphatidyl-1D-myo-inositol + coenzyme A in the endoplasmic reticulum. acylation of GPI inositol at 2 position, GPI-anchor assembly, step 3 (EC 2.3.-.-), encoded by GWT1.
- 6-(alpha-D-glucosaminyl)-O-acyl-1-phosphatidyl-1D-myo-inositol + dolichyl D-mannosyl phosphate <-> 6-O-[alpha-D-mannosyl-(1->4)-alpha-D-glucosaminyl]-O-acyl-1-phosphatidyl-1D-myo-inositol + dolichyl phosphate in the endoplasmic reticulum. GPI-anchor assembly, step 5 (EC 2.4.1.-), encoded by PBN1 and GPI14.
- 6-O-[alpha-D-mannosyl-(1->4)-alpha-D-glucosaminyl]-O-acyl-1-phosphatidyl-1D-myo-inositol + phosphatidylethanolamine backbone <-> 6-O-{2-O-[(2-aminoethyl)phosphoryl]-alpha-D-mannosyl-(1->4)-alpha-D-glucosaminyl}-O-acyl-1-phosphatidyl-1D-myo-inositol in the endoplasmic reticulum. GPI-anchor assembly, step 6 (EC 2.-.-.-), encoded by MCD4.
- 6-O-{2-O-[(2-aminoethyl)phosphoryl]-alpha-D-mannosyl-(1->4)-alpha-D-glucosaminyl}-O-acyl-1-phosphatidyl-1D-myo-inositol + dolichyl D-mannosyl phosphate <-> 6-O-{alpha-D-mannosyl-(1->6)-2-O-[(2-aminoethyl)phosphoryl]-alpha-D-mannosyl-(1->4)-alpha-D-glucosaminyl}-O-acyl-1-phosphatidyl-1D-myo-inositol + dolichyl phosphate in the endoplasmic reticulum. GPI-anchor assembly, step 7 (EC 2.4.1.-), encoded by GPI18.
- 6-O-{alpha-D-mannosyl-(1->6)-2-O-[(2-aminoethyl)phosphoryl]-alpha-D-mannosyl-(1->4)-alpha-D-glucosaminyl}-O-acyl-1-phosphatidyl-1D-myo-inositol + dolichyl D-mannosyl phosphate <-> 6-O-{alpha-D-mannosyl-(1->2)-alpha-D-mannosyl-(1->6)-2-O-[(2-aminoethyl)phosphoryl]-alpha-D-mannosyl-(1->4)-alpha-D-glucosaminyl}-O-acyl-1-phosphatidyl-1D-myo-inositol in the endoplasmic reticulum. GPI-anchor assembly, step 8 (EC 2.4.1.-), encoded by GPI10.
- 6-O-{alpha-D-mannosyl-(1->2)-alpha-D-mannosyl-(1->6)-2-O-[(2-aminoethyl)phosphoryl]-alpha-D-mannosyl-(1->4)-alpha-D-glucosaminyl}-O-acyl-1-phosphatidyl-1D-myo-inositol + phosphatidylethanolamine backbone <-> 6-[6-(2-aminoethylphosphoryl)-alpha-mannosyl-(1->6)-2-(2-aminoethylphosphoryl)-alpha-mannosyl-(1->6)-alpha-2-(2-aminoethylphosphoryl)mannosyl-(1->4)-alpha-glucosaminyl]-O-acyl-1-phosphatidyl-1D-myo-inositol + diglyceride backbone in the endoplasmic reticulum. GPI-anchor assembly, step 9 (EC 2.-.-.-), encoded by GPI13.

Genes: GWT1, GPI12, PBN1, GPI14, MCD4, GPI18, GPI10, GPI13